Citrate cycle (TCA cycle) - Candidatus Planktophila limnetica
KEGG pathway plim00020
Organism: Candidatus Planktophila limnetica (Prokaryotes > Bacteria > Actinomycetota > Planktophila)
The steps and any description are KEGG's general ones. This genome's genes are matched to them by orthology.
Class: Metabolism > Carbohydrate metabolism

[Citrate cycle, first carbon oxidation, oxaloacetate => 2-oxoglutarate (module M00010, complete in this genome)]
(1) Oxaloacetate + Acetyl-CoA <=> Citrate. Citrate + CoA <=> Acetyl-CoA + H2O + Oxaloacetate (R00351, EC 2.3.3.1). Catalysed by citrate synthase: PHILAsVB114_00825.
(2) Citrate <=> Isocitrate. Citrate <=> cis-Aconitate + H2O (R01325, EC 4.2.1.3). Catalysed by aconitate hydratase A / 2-methylisocitrate dehydratase: PHILAsVB114_02765. Then: Isocitrate <=> cis-Aconitate + H2O (R01900, EC 4.2.1.3). Catalysed by aconitate hydratase A / 2-methylisocitrate dehydratase: PHILAsVB114_02765. Alternatively: Citrate <=> Isocitrate (R01324, EC 4.2.1.3). Catalysed by aconitate hydratase A / 2-methylisocitrate dehydratase: PHILAsVB114_02765.
(3) Isocitrate => 2-Oxoglutarate. Isocitrate + NADP+ <=> Oxalosuccinate + NADPH + H+ (R01899, EC 1.1.1.42). Catalysed by isocitrate dehydrogenase: PHILAsVB114_01535. Then: Oxalosuccinate <=> 2-Oxoglutarate + CO2 (R00268, EC 1.1.1.42). Catalysed by isocitrate dehydrogenase: PHILAsVB114_01535. Alternatively: Isocitrate + NADP+ <=> 2-Oxoglutarate + CO2 + NADPH + H+ (R00267, EC 1.1.1.42). Catalysed by isocitrate dehydrogenase: PHILAsVB114_01535.

[Pyruvate oxidation, pyruvate => acetyl-CoA (module M00307, complete in this genome)]
(1) Pyruvate + Thiamin diphosphate => 2-(alpha-Hydroxyethyl)thiamine diphosphate. Pyruvate + Thiamin diphosphate <=> 2-(alpha-Hydroxyethyl)thiamine diphosphate + CO2 (R00014, EC 1.2.4.1). Catalysed by pyruvate dehydrogenase E1 component: PHILAsVB114_05670.
(2) 2-(alpha-Hydroxyethyl)thiamine diphosphate + Enzyme N6-(lipoyl)lysine <=> [Dihydrolipoyllysine-residue acetyltransferase] S-acetyldihydrolipoyllysine + Thiamin diphosphate (R03270, EC 1.2.4.1). Catalysed by pyruvate dehydrogenase E1 component: PHILAsVB114_05670.
(3) [Dihydrolipoyllysine-residue acetyltransferase] S-acetyldihydrolipoyllysine <=> Acetyl-CoA + Enzyme N6-(dihydrolipoyl)lysine. Acetyl-CoA + Enzyme N6-(dihydrolipoyl)lysine <=> CoA + [Dihydrolipoyllysine-residue acetyltransferase] S-acetyldihydrolipoyllysine (R02569, EC 2.3.1.12). Catalysed by pyruvate dehydrogenase E2 component (dihydrolipoyllysine-residue acetyltransferase): PHILAsVB114_02960.
Alternative to steps 1-3: Pyruvate => Acetyl-CoA. Pyruvate + CoA + NAD+ <=> Acetyl-CoA + CO2 + NADH + H+ (R00209, EC 1.2.1.104). Catalysed by pyruvate dehydrogenase E1 component: PHILAsVB114_05670; dihydrolipoyl dehydrogenase: PHILAsVB114_02965; pyruvate dehydrogenase E2 component (dihydrolipoyllysine-residue acetyltransferase): PHILAsVB114_02960.
(4) Enzyme N6-(dihydrolipoyl)lysine <=> Enzyme N6-(lipoyl)lysine. Enzyme N6-(dihydrolipoyl)lysine + NAD+ <=> Enzyme N6-(lipoyl)lysine + NADH + H+ (R07618, EC 1.8.1.4). Catalysed by dihydrolipoyl dehydrogenase: PHILAsVB114_02965.

[Citrate cycle (TCA cycle, Krebs cycle) (module M00009, partly present)]
(1) Acetyl-CoA + Oxaloacetate <=> Citrate. Reaction R00351 (PHILAsVB114_00825), as in step 1 of module M00010.
(2) Citrate <=> Isocitrate. Reaction R01325 (PHILAsVB114_02765), as in step 2 of module M00010. Then: Reaction R01900 (PHILAsVB114_02765), as in step 2 of module M00010. Alternatively: Reaction R01324 (PHILAsVB114_02765), as in step 2 of module M00010.
(3) Isocitrate => 2-Oxoglutarate. Reaction R01899 (PHILAsVB114_01535), as in step 3 of module M00010. Then: Reaction R00268 (PHILAsVB114_01535), as in step 3 of module M00010. Alternatively: Reaction R00267 (PHILAsVB114_01535), as in step 3 of module M00010.
(4) 2-Oxoglutarate + Enzyme N6-(lipoyl)lysine => [Dihydrolipoyllysine-residue succinyltransferase] S-succinyldihydrolipoyllysine. 2-Oxoglutarate + Thiamin diphosphate <=> 3-Carboxy-1-hydroxypropyl-ThPP + CO2 (R00621, EC 1.2.4.2). Catalysed by multifunctional 2-oxoglutarate metabolism enzyme: kgd (PHILAsVB114_06035). Then: 3-Carboxy-1-hydroxypropyl-ThPP + Enzyme N6-(lipoyl)lysine <=> [Dihydrolipoyllysine-residue succinyltransferase] S-succinyldihydrolipoyllysine + Thiamin diphosphate (R03316, EC 1.2.4.2). Catalysed by multifunctional 2-oxoglutarate metabolism enzyme: kgd. Alternatively: 2-Oxoglutarate + Enzyme N6-(lipoyl)lysine <=> [Dihydrolipoyllysine-residue succinyltransferase] S-succinyldihydrolipoyllysine + CO2 (R01700, EC 1.2.4.2). Catalysed by multifunctional 2-oxoglutarate metabolism enzyme: kgd.
(5) [Dihydrolipoyllysine-residue succinyltransferase] S-succinyldihydrolipoyllysine <=> Succinyl-CoA + Enzyme N6-(dihydrolipoyl)lysine. Succinyl-CoA + Enzyme N6-(dihydrolipoyl)lysine <=> CoA + [Dihydrolipoyllysine-residue succinyltransferase] S-succinyldihydrolipoyllysine (R02570, EC 2.3.1.61). Catalysed by multifunctional 2-oxoglutarate metabolism enzyme: kgd.
(6) Enzyme N6-(dihydrolipoyl)lysine <=> Enzyme N6-(lipoyl)lysine. Reaction R07618 (PHILAsVB114_02965), as in step 4 of module M00307.
(7) Succinyl-CoA <=> Succinate. ATP + Succinate + CoA <=> ADP + Orthophosphate + Succinyl-CoA (R00405, EC 6.2.1.5). Catalysed by succinyl-CoA synthetase alpha subunit: PHILAsVB114_01500; succinyl-CoA synthetase beta subunit: PHILAsVB114_01495.
(8) Succinate <=> Fumarate. Quinone + Succinate <=> Hydroquinone + Fumarate (R02164, EC 1.3.5.1). Catalysed by succinate dehydrogenase flavoprotein subunit: PHILAsVB114_00110; succinate dehydrogenase iron-sulfur subunit: PHILAsVB114_00115.
(9) Fumarate <=> (S)-Malate. (S)-Malate <=> Fumarate + H2O (R01082, EC 4.2.1.2). Catalysed by fumarate hydratase, class I: PHILAsVB114_01070.
(10) (S)-Malate <=> Oxaloacetate. (S)-Malate + NAD+ <=> Oxaloacetate + NADH + H+ (R00342, EC 1.1.1.37). Catalysed by malate dehydrogenase: PHILAsVB114_01530.

[Modules complete in this genome]
Citrate cycle, first carbon oxidation, oxaloacetate => 2-oxoglutarate (M00010)
Pyruvate oxidation, pyruvate => acetyl-CoA (M00307)
